UDP-L-arabinose biosynthesis and transport

Organism: Oryza glaberrima
Source: Plant Reactome R-OGL-1119574; GO: UDP-L-arabinose biosynthetic process (GO:0033358)

Inferred computationally, by protein orthology, from the curated rice pathway; names of forms and residue numbers follow that pathway's proteins.

Part of: Carbohydrate metabolism

Steps, following the curated links (steps without a link are placed after those that make their inputs):

Step 1: UDP-glucose + 2 NAD+ + H2O -->UDP-glucuronate + 2 NADH + 2 H+
Inputs: UDP-Glc + 2 NAD+ + H2O
Outputs: UDP-GlcA + 2 H+ + 2 NADH
Location: cytosol
Catalysed by: UGD, UDP-glucose 6-dehydrogenase activity (EC 1.1.1.22)
Where:
  UDP-Glc = UDP-alpha-D-glucose(2-)
  UDP-GlcA = UDP-alpha-D-glucuronate(3-)
  UGD = any of ORGLA03G0204300, LOC127767715, LOC127767044, LOC127757417, LOC127756476

Step 2: Transport of UDP-glucuronate from cyt to golgi lumen
Inputs: UDP-GlcA [cytosol]
Outputs: UDP-GlcA [Golgi lumen]
Catalysed by: LOC127774488 [Golgi membrane], UDP-glucuronate transmembrane transporter activity

Step 3: UDP-D-glucuronate + H+ -->UDP-D-xylose + CO2
Inputs: H+ + UDP-GlcA
Outputs: UDP-Xyl + CO2
Location: Golgi lumen
Catalysed by: LOC127759881, UDP-D-apiose synthase activity
Where:
  UDP-Xyl = UDP-alpha-D-xylose(2-)

Step 4: L-arabinose-->beta-L-arabinose 1-phosphate
Inputs: L-arabinose + ATP
Outputs: beta-L-arabinose 1-phosphate + ADP
Location: cytosol
Catalysed by: L-arabinokinase, L-arabinokinase activity (EC 2.7.1.46)
Where:
  L-arabinose = L-arabinopyranose
  L-arabinokinase = any of LOC127763746, LOC127777192
Next: step 5

Step 5: beta-L-arabinose 1-phosphate+UTP->UDP-L-arabinose+diphosphate
Inputs: UTP + beta-L-arabinose 1-phosphate + H+
Outputs: PPi + UDP-beta-L-arabinopyranose
Location: cytosol
Catalysed by: LOC127777429, L-arabinokinase activity (EC 2.7.1.46)

Step 6: UDP-arabinofuranose->UDP-L-arabinose
Inputs: UDP-beta-L-arabinofuranose
Outputs: UDP-beta-L-arabinopyranose
Location: cytosol
Catalysed by: UAM [Golgi membrane], UDP-arabinopyranose mutase activity (EC 5.4.99.30)
Where:
  UAM = complex of Ghost homologue of UAM1/RGP1, LOC127770425, LOC127779905

Step 7: UDP-L-arabinopyranose->UDP-Xyl
Inputs: UDP-beta-L-arabinopyranose
Outputs: UDP-Xyl
Location: Golgi lumen
Catalysed by: UEL [Golgi membrane], UDP-arabinose 4-epimerase activity (EC 5.1.3.5)
Where:
  UEL = any of LOC127780864, LOC127772017, LOC127782710

Step 8: UDP-Xyl->UDP-L-arabinopyranose
Inputs: UDP-Xyl
Outputs: UDP-beta-L-arabinopyranose
Location: Golgi lumen

Step 9: UDP-L-arabinose--->UDP-arabinofuranose
Inputs: UDP-beta-L-arabinopyranose
Outputs: UDP-beta-L-arabinofuranose
Location: cytosol

Step 10: transport of UDP-AraF from cyt to Golgi
Inputs: UDP-beta-L-arabinofuranose [cytosol]
Outputs: UDP-beta-L-arabinofuranose [Golgi lumen]
Catalysed by: UAfT [Golgi membrane], arabinose transmembrane transporter activity
Where:
  UAfT = any of LOC127760423, LOC127772635, ORGLA12G0020000

Members (18): LOC127756476, LOC127757417, LOC127759881, LOC127760423, LOC127763746, LOC127767044, LOC127767715, LOC127770425, LOC127772017, LOC127772635, LOC127774488, LOC127777192, LOC127777429, LOC127779905, LOC127780864, LOC127782710, ORGLA03G0204300, ORGLA12G0020000